Streptomycin biosynthesis in Chimaeribacter californicus
Subsystem of 2060067.5 (emmamglass/ProbioticsAndWomensHealth), a genome-scale metabolic model of Chimaeribacter californicus. It holds 7 reactions and 25 genes.
The model file names no subsystems; reactions are grouped by the subsystem or pathway that their identifiers have in BiGG, VMH, KEGG or MetaCyc, so a group may be only a fragment of its pathway.
The model names genes by KEGG entries, such as cbe:Cbei_4895. These are probably homologs, not this organism's own genes.

reaction | equation | compartment | EC | gene rule | PMID
rxn34232_c: Hexokinase | D-Glucose + ATP <-> D-glucose-6-phosphate + ADP + H+ | cytosol | 2.7.1.1, 2.7.1.2 | cbe:Cbei_4895 or csb:CLSA_c43480 or raq:Rahaq2_1208 or azr:CJ010_12065 or myl:C3E77_01360 or rjg:CCGE525_24525 or mass:CR152_13790 or hht:F506_07180 or ebi:EbC_43300 or jag:GJA_2998 or phs:C2L64_03465 or caba:SBC2_11180 | -
rxn28001_c: Myo-Inositol-1(Or 4)-Monophosphatase | Inositol 3-phosphate + H2O -> Phosphate + L-Inositol | cytosol | 3.1.3.25 | sfj:SAMEA4384070_3743 | -
rxn00879_c: myo-Inositol:NAD+ 2-oxidoreductase | L-Inositol + NAD <-> 2-Inosose + NADH + H+ | cytosol | 1.1.1.18 | muh:HYN43_022425 or pao:Pat9b_5521 or sry:M621_24270 or pchi:PC41400_10920 or tta:Theth_1086 or ata:AWN88_05775 | -
rxn33715_c: Dttp:Alpha-D-Glucose-1-Phosphate Thymidylyltransferase | TTP + Glucose-1-phosphate <-> PPi + dTDPglucose | cytosol | 2.7.7.24 | spe:Spro_0166 or sfw:WN53_17250 | -
rxn33182_c: Dtdp-Glucose 4,6-Dehydratase | dTDPglucose -> H2O + dTDP-4-oxo-6-deoxy-D-glucose | cytosol | 4.2.1.46 | srub:C2R22_13505 or yal:AT01_2298 | -
rxn02000_c: dTDP-4-dehydro-6-deoxy-D-glucose 3,5-epimerase | dTDP-4-oxo-6-deoxy-D-glucose <-> dTDP-4-oxo-L-rhamnose | cytosol | 5.1.3.13 | raa:Q7S_08555 | -
rxn32259_c: Dtdp-4-Dehydrorhamnose Reductase | dTDP-4-oxo-L-rhamnose + NADPH + H+ <-> dTDP-rhamnose + NADP | cytosol | 1.1.1.133 | raa:Q7S_08560 | -